Organism: Zoysia japonica ssp. nagirizaki
Source: MapMan bin assignment (PLAZA 5.0)

Component MAC5 (2):
Zjn_sc00004.1.g02620.1.sm.mkhc, Zjn_sc00049.1.g01560.1.sm.mkhc

Component Bud13 (1):
Zjn_sc00200.1.g00230.1.am.mkhc

Component Prp17 (1):
Zjn_sc00010.1.g00870.1.sm.mkhc

Component SKIP/MAC6 (2):
Zjn_sc00007.1.g04050.1.am.mk, Zjn_sc00022.1.g00470.1.am.mk

Component MAC7 (1):
Zjn_sc00010.1.g00270.1.sm.mkhc

Component ISY1/MAC8 (2):
Zjn_sc00037.1.g02250.1.sm.mk, Zjn_sc00017.1.g01280.1.sm.mkhc

Component SYF1/MAC9 (1):
Zjn_sc00001.1.g02230.1.am.mkhc

Component CRN/MAC10 (2):
Zjn_sc00010.1.g01960.1.am.mkhc, Zjn_sc00103.1.g00810.1.am.mkhc

Component SYF2 (2):
Zjn_sc00068.1.g02760.1.am.mkhc, Zjn_sc00008.1.g01010.1.sm.mkhc

Component MOS2 (1):
Zjn_sc00002.1.g07830.1.es.mkhc

Component Bud31 (3):
Zjn_sc00009.1.g05910.1.sm.mkhc Zjn_sc00025.1.g04380.1.am.mkhc Zjn_sc00034.1.g06300.1.am.mkhc

MapMan bin: RNA processing > pre-mRNA splicing > spliceosome-associated non-snRNP MOS4-associated complex (MAC) > associated components
Identifier: 16.2.5.2
Parent bin: RNA processing > pre-mRNA splicing > spliceosome-associated non-snRNP MOS4-associated complex (MAC)
Child terms with annotated genes: RNA processing > pre-mRNA splicing > spliceosome-associated non-snRNP MOS4-associated complex (MAC) > associated components > component MAC5 (2); RNA processing > pre-mRNA splicing > spliceosome-associated non-snRNP MOS4-associated complex (MAC) > associated components > component Bud13 (1); RNA processing > pre-mRNA splicing > spliceosome-associated non-snRNP MOS4-associated complex (MAC) > associated components > component Prp17 (1); RNA processing > pre-mRNA splicing > spliceosome-associated non-snRNP MOS4-associated complex (MAC) > associated components > component SKIP/MAC6 (2); RNA processing > pre-mRNA splicing > spliceosome-associated non-snRNP MOS4-associated complex (MAC) > associated components > component MAC7 (1); RNA processing > pre-mRNA splicing > spliceosome-associated non-snRNP MOS4-associated complex (MAC) > associated components > component ISY1/MAC8 (2); RNA processing > pre-mRNA splicing > spliceosome-associated non-snRNP MOS4-associated complex (MAC) > associated components > component SYF1/MAC9 (1); RNA processing > pre-mRNA splicing > spliceosome-associated non-snRNP MOS4-associated complex (MAC) > associated components > component CRN/MAC10 (2); RNA processing > pre-mRNA splicing > spliceosome-associated non-snRNP MOS4-associated complex (MAC) > associated components > component SYF2 (2); RNA processing > pre-mRNA splicing > spliceosome-associated non-snRNP MOS4-associated complex (MAC) > associated components > component MOS2 (1); RNA processing > pre-mRNA splicing > spliceosome-associated non-snRNP MOS4-associated complex (MAC) > associated components > component Bud31 (3)
